PpGpp biosynthesis in Nocardioides gansuensis

Class: Purine metabolism. Proteins placed by automatic annotation (unreviewed entries).

Sub-pathway: ppGpp from GTP
Step 1 of 2: GTP diphosphokinase (EC 2.7.6.5). Genes: DDE18_10965 (A0A2T8FBF5)
  GTP + ATP = guanosine 3'-diphosphate 5'-triphosphate + AMP [RHEA:22088]
